Reactions with no subsystem in Saccharomyces cerevisiae S288C (part 23 of 33)
Subsystem of ecMitoYeast (mitoYeast-GEM), a genome-scale metabolic model of Saccharomyces cerevisiae S288C. It holds 4698 reactions and 1182 genes.

reaction | equation | compartment | EC | gene rule | PMID
holo_prot_P53598 translocation | 12.52 ATP [mitochondrion] + 12.52 H2O [mitochondrion] + 2.7 PMF [mitochondrial intermembrane space] + holo_prot_P53598 [cytoplasm] + 0.0047081 holo_prot_P10507 [mitochondrion] + 0.0047081 holo_prot_P11914 [mitochondrion] + 0.0119136 holo_prot_P0CS90 [mitochondrion] + 0.0238272 holo_prot_P38523 [mitochondrion] + 0.0119136 holo_prot_P42949 [mitochondrion] + 0.0119136 holo_prot_Q01852 [mitochondrion] + 0.0119136 holo_prot_Q07914 [mitochondrion] + 0.0119136 holo_prot_P32897 [mitochondrial membrane] + 0.0119136 holo_prot_P39515 [mitochondrial membrane] + 0.0119136 holo_prot_P53220 [mitochondrial membrane] + 0.0119136 holo_prot_Q02776 [mitochondrial membrane] + 0.00497222 holo_prot_P07213 [mitochondrial outer membrane] + 0.00994444 holo_prot_P23644 [mitochondrial outer membrane] + 0.00994444 holo_prot_P33448 [mitochondrial outer membrane] + 0.00497222 holo_prot_P35180 [mitochondrial outer membrane] + 0.00994444 holo_prot_P49334 [mitochondrial outer membrane] + 0.00994444 holo_prot_P53507 [mitochondrial outer membrane] + 0.00994444 holo_prot_P80967 [mitochondrial outer membrane] → 12.52 ADP [mitochondrion] + 12.52 H+ [mitochondrion] + 12.52 phosphate [mitochondrion] + 2.7 PMF [mitochondrion] + prot_presequence [mitochondrion] + holo_prot_P53598 [mitochondrion] | several | - | TOM5 [YPR133W-A] and TOM6 [YOR045W] and TOM7 [YNL070W] and TOM20 [YGR082W] and TOM22 [YNL131W] and TOM40 [YMR203W] and TOM70 [YNL121C] and TIM17 [YJL143W] and TIM21 [YGR033C] and TIM23 [YNR017W] and TIM50 [YPL063W] and TIM44 [YIL022W] and PAM16 [YJL104W] and PAM18 [YLR008C] and SSC1 [YJR045C] and MGE1 [YOR232W] and MAS1 [YLR163C] and MAS2 [YHR024C] and LSC1 [YOR142W] | -
holo_prot_P53615_exchange | → holo_prot_P53615 | cytoplasm | - | NCE103 [YNL036W] | -
holo_prot_P53615 translocation | holo_prot_P53615 [cytoplasm] + 0.00497222 holo_prot_P07213 [mitochondrial outer membrane] + 0.00994444 holo_prot_P23644 [mitochondrial outer membrane] + 0.00994444 holo_prot_P33448 [mitochondrial outer membrane] + 0.00497222 holo_prot_P35180 [mitochondrial outer membrane] + 0.00994444 holo_prot_P49334 [mitochondrial outer membrane] + 0.00994444 holo_prot_P53507 [mitochondrial outer membrane] + 0.00994444 holo_prot_P80967 [mitochondrial outer membrane] → holo prot P53615 [mitochondrial intermembrane space] | several | - | - | -
carbonic acid hydro-lyase (No1) | H2O + carbon dioxide + 2.9551e-10 holo prot P53615 → H+ + bicarbonate | mitochondrial intermembrane space | - | NCE103 [YNL036W] | -
carbonic acid hydro-lyase (reversible) (No1) | H+ + bicarbonate + 2.9551e-10 holo prot P53615 → H2O + carbon dioxide | mitochondrial intermembrane space | - | NCE103 [YNL036W] | -
bicarbonate formation (No1) | carbon dioxide + H2O + 2.9551e-10 holo_prot_P53615 → bicarbonate + H+ | cytoplasm | - | NCE103 [YNL036W] | -
holo_prot_P53629_exchange | → holo_prot_P53629 | cytoplasm | - | ARE2 [YNR019W] | -
holo_prot_P53630_exchange | → holo_prot_P53630 | cytoplasm | - | BIO4 [YNR057C] | -
holo_prot_P53685_exchange | → holo_prot_P53685 | cytoplasm | - | HST1 [YOL068C] | -
holo_prot_P53686_exchange | → holo_prot_P53686 | cytoplasm | - | HST2 [YPL015C] | -
holo_prot_P53687_exchange | → holo_prot_P53687 | cytoplasm | - | HST3 [YOR025W] | -
holo_prot_P53688_exchange | → holo_prot_P53688 | cytoplasm | - | HST4 [YDR191W] | -
holo_prot_P53727_exchange | → holo_prot_P53727 | cytoplasm | - | BUD17 [YNR027W] | -
holo_prot_P53730_exchange | → holo_prot_P53730 | cytoplasm | - | ALG12 [YNR030W] | -
apo_prot_P53746_exchange | → apo_prot_P53746 | cytoplasm | - | FRE4 [YNR060W] | -
holo_prot_P53753_exchange | → holo_prot_P53753 | cytoplasm | - | DSE4 [YNR067C] | -
holo_prot_P53823_exchange | → holo_prot_P53823 | cytoplasm | - | SNO2 [YNL334C] | -
holo_prot_P53824_exchange | → holo_prot_P53824 | cytoplasm | - | SNZ2 [YNL333W] | -
holo_prot_P53839_exchange | → holo_prot_P53839 | cytoplasm | - | GOR1 [YNL274C] | -
holo_prot_P53848_exchange | → holo_prot_P53848 | cytoplasm | - | FOL1 [YNL256W] | -
holo_prot_P53848 translocation | 32.44 ATP [mitochondrion] + 32.44 H2O [mitochondrion] + 10.8 PMF [mitochondrial intermembrane space] + holo_prot_P53848 [cytoplasm] + 0.0047081 holo_prot_P10507 [mitochondrion] + 0.0047081 holo_prot_P11914 [mitochondrion] + 0.0119136 holo_prot_P0CS90 [mitochondrion] + 0.0238272 holo_prot_P38523 [mitochondrion] + 0.0119136 holo_prot_P42949 [mitochondrion] + 0.0119136 holo_prot_Q01852 [mitochondrion] + 0.0119136 holo_prot_Q07914 [mitochondrion] + 0.0119136 holo_prot_P32897 [mitochondrial membrane] + 0.0119136 holo_prot_P39515 [mitochondrial membrane] + 0.0119136 holo_prot_P53220 [mitochondrial membrane] + 0.0119136 holo_prot_Q02776 [mitochondrial membrane] + 0.00497222 holo_prot_P07213 [mitochondrial outer membrane] + 0.00994444 holo_prot_P23644 [mitochondrial outer membrane] + 0.00994444 holo_prot_P33448 [mitochondrial outer membrane] + 0.00497222 holo_prot_P35180 [mitochondrial outer membrane] + 0.00994444 holo_prot_P49334 [mitochondrial outer membrane] + 0.00994444 holo_prot_P53507 [mitochondrial outer membrane] + 0.00994444 holo_prot_P80967 [mitochondrial outer membrane] → 32.44 ADP [mitochondrion] + 32.44 H+ [mitochondrion] + 32.44 phosphate [mitochondrion] + 10.8 PMF [mitochondrion] + prot_presequence [mitochondrion] + holo_prot_P53848 [mitochondrion] | several | - | TOM5 [YPR133W-A] and TOM6 [YOR045W] and TOM7 [YNL070W] and TOM20 [YGR082W] and TOM22 [YNL131W] and TOM40 [YMR203W] and TOM70 [YNL121C] and TIM17 [YJL143W] and TIM21 [YGR033C] and TIM23 [YNR017W] and TIM50 [YPL063W] and TIM44 [YIL022W] and PAM16 [YJL104W] and PAM18 [YLR008C] and SSC1 [YJR045C] and MGE1 [YOR232W] and MAS1 [YLR163C] and MAS2 [YHR024C] and FOL1 [YNL256W] | -
holo_prot_P53852_exchange | → holo_prot_P53852 | cytoplasm | - | CRS1 [YNL247W] | -
holo_prot_P53852 translocation | 30.24 ATP [mitochondrion] + 30.24 H2O [mitochondrion] + 4.5 PMF [mitochondrial intermembrane space] + holo_prot_P53852 [cytoplasm] + 0.0047081 holo_prot_P40051 [mitochondrion] + 0.0047081 holo_prot_P10507 [mitochondrion] + 0.0047081 holo_prot_P11914 [mitochondrion] + 0.0119136 holo_prot_P0CS90 [mitochondrion] + 0.0238272 holo_prot_P38523 [mitochondrion] + 0.0119136 holo_prot_P42949 [mitochondrion] + 0.0119136 holo_prot_Q01852 [mitochondrion] + 0.0119136 holo_prot_Q07914 [mitochondrion] + 0.0119136 holo_prot_P32897 [mitochondrial membrane] + 0.0119136 holo_prot_P39515 [mitochondrial membrane] + 0.0119136 holo_prot_P53220 [mitochondrial membrane] + 0.0119136 holo_prot_Q02776 [mitochondrial membrane] + 0.00497222 holo_prot_P07213 [mitochondrial outer membrane] + 0.00994444 holo_prot_P23644 [mitochondrial outer membrane] + 0.00994444 holo_prot_P33448 [mitochondrial outer membrane] + 0.00497222 holo_prot_P35180 [mitochondrial outer membrane] + 0.00994444 holo_prot_P49334 [mitochondrial outer membrane] + 0.00994444 holo_prot_P53507 [mitochondrial outer membrane] + 0.00994444 holo_prot_P80967 [mitochondrial outer membrane] → 30.24 ADP [mitochondrion] + 30.24 H+ [mitochondrion] + 30.24 phosphate [mitochondrion] + 4.5 PMF [mitochondrion] + prot_presequence [mitochondrion] + holo_prot_P53852 [mitochondrion] | several | - | TOM5 [YPR133W-A] and TOM6 [YOR045W] and TOM7 [YNL070W] and TOM20 [YGR082W] and TOM22 [YNL131W] and TOM40 [YMR203W] and TOM70 [YNL121C] and TIM17 [YJL143W] and TIM21 [YGR033C] and TIM23 [YNR017W] and TIM50 [YPL063W] and TIM44 [YIL022W] and PAM16 [YJL104W] and PAM18 [YLR008C] and SSC1 [YJR045C] and MGE1 [YOR232W] and MAS1 [YLR163C] and MAS2 [YHR024C] and ICP55 [YER078C] and CRS1 [YNL247W] | -
holo_prot_P53868_exchange | → holo_prot_P53868 | cytoplasm | - | ALG9 [YNL219C] | -
holo_prot_P53871_exchange | → holo_prot_P53871 | cytoplasm | - | DUG3 [YNL191W] | -
holo_prot_P53909_exchange | → holo_prot_P53909 | cytoplasm | - | AAH1 [YNL141W] | -
holo_prot_P53915_exchange | → holo_prot_P53915 | cytoplasm | - | NRK1 [YNL129W] | -
holo_prot_P53934_exchange | → holo_prot_P53934 | cytoplasm | - | YNL092W | -
holo_prot_P53954_exchange | → holo_prot_P53954 | cytoplasm | - | ALG11 [YNL048W] | -
holo_prot_P53961_exchange | → holo_prot_P53961 | cytoplasm | - | GPI15 [YNL038W] | -
holo_prot_P53966_exchange | → holo_prot_P53966 | cytoplasm | - | KTR5 [YNL029C] | -
holo_prot_P53982_exchange | → holo_prot_P53982 | cytoplasm | - | IDP3 [YNL009W] | -
holo_prot_P54070_exchange | → holo_prot_P54070 | cytoplasm | - | KTR6 [YPL053C] | -
holo_prot_P54113_exchange | → holo_prot_P54113 | cytoplasm | - | ADE16 [YLR028C] | -
holo_prot_P54114_exchange | → holo_prot_P54114 | cytoplasm | - | ALD3 [YMR169C] | -
holo_prot_P54115_exchange | → holo_prot_P54115 | cytoplasm | - | ALD6 [YPL061W] | -
apo_prot_P54781_exchange | → apo_prot_P54781 | cytoplasm | - | ERG5 [YMR015C] | -
holo_prot_P54783_exchange | → holo_prot_P54783 | cytoplasm | - | ALO1 [YML086C] | -
holo_prot_P54783 translocation | holo_prot_P54783 [cytoplasm] → holo_prot_P54783 [mitochondrial outer membrane] | several | - | - | -
holo_prot_P54838_exchange | → holo_prot_P54838 | cytoplasm | - | DAK1 [YML070W] | -
holo_prot_P54839_exchange | → holo_prot_P54839 | cytoplasm | - | ERG13 [YML126C] | -
holo_prot_P54857_exchange | → holo_prot_P54857 | cytoplasm | - | TGL2 [YDR058C] | -
holo_prot_P54857 translocation | 12.68 ATP [mitochondrion] + 12.68 H2O [mitochondrion] + 4.5 PMF [mitochondrial intermembrane space] + holo_prot_P54857 [cytoplasm] + 0.0047081 holo_prot_P10507 [mitochondrion] + 0.0047081 holo_prot_P11914 [mitochondrion] + 0.0119136 holo_prot_P0CS90 [mitochondrion] + 0.0238272 holo_prot_P38523 [mitochondrion] + 0.0119136 holo_prot_P42949 [mitochondrion] + 0.0119136 holo_prot_Q01852 [mitochondrion] + 0.0119136 holo_prot_Q07914 [mitochondrion] + 0.0119136 holo_prot_P32897 [mitochondrial membrane] + 0.0119136 holo_prot_P39515 [mitochondrial membrane] + 0.0119136 holo_prot_P53220 [mitochondrial membrane] + 0.0119136 holo_prot_Q02776 [mitochondrial membrane] + 0.00497222 holo_prot_P07213 [mitochondrial outer membrane] + 0.00994444 holo_prot_P23644 [mitochondrial outer membrane] + 0.00994444 holo_prot_P33448 [mitochondrial outer membrane] + 0.00497222 holo_prot_P35180 [mitochondrial outer membrane] + 0.00994444 holo_prot_P49334 [mitochondrial outer membrane] + 0.00994444 holo_prot_P53507 [mitochondrial outer membrane] + 0.00994444 holo_prot_P80967 [mitochondrial outer membrane] → 12.68 ADP [mitochondrion] + 12.68 H+ [mitochondrion] + 12.68 phosphate [mitochondrion] + 4.5 PMF [mitochondrion] + prot_presequence [mitochondrion] + holo_prot_P54857 [mitochondrion] | several | - | TOM5 [YPR133W-A] and TOM6 [YOR045W] and TOM7 [YNL070W] and TOM20 [YGR082W] and TOM22 [YNL131W] and TOM40 [YMR203W] and TOM70 [YNL121C] and TIM17 [YJL143W] and TIM21 [YGR033C] and TIM23 [YNR017W] and TIM50 [YPL063W] and TIM44 [YIL022W] and PAM16 [YJL104W] and PAM18 [YLR008C] and SSC1 [YJR045C] and MGE1 [YOR232W] and MAS1 [YLR163C] and MAS2 [YHR024C] and TGL2 [YDR058C] | -
holo_prot_P54861_exchange | → holo_prot_P54861 | cytoplasm | - | DNM1 [YLL001W] | -
holo_prot_P54861 translocation | holo_prot_P54861 [cytoplasm] → holo_prot_P54861 [mitochondrial outer membrane] | several | - | - | -
holo_prot_P54885_exchange | → holo_prot_P54885 | cytoplasm | - | PRO2 [YOR323C] | -
holo_prot_P61829_exchange | → holo_prot_P61829 | mitochondrion | - | OLI1 [Q0130] | -
holo_prot_P62651_exchange | → holo_prot_P62651 | cytoplasm | - | ERI1 [YPL096C-A] | -
holo_prot_P80210_exchange | → holo_prot_P80210 | cytoplasm | - | ADE12 [YNL220W] | -
holo_prot_P80235_exchange | → holo_prot_P80235 | cytoplasm | - | YAT1 [YAR035W] | -
holo_prot_P81449_exchange | → holo_prot_P81449 | cytoplasm | - | TIM11 [YDR322C-A] | -
holo_prot_P81449 translocation | 1.8 PMF [mitochondrial intermembrane space] + holo_prot_P81449 [cytoplasm] + 0.0047081 holo_prot_P10507 [mitochondrion] + 0.0047081 holo_prot_P11914 [mitochondrion] + 0.0119136 holo_prot_P32897 [mitochondrial membrane] + 0.0119136 holo_prot_P39515 [mitochondrial membrane] + 0.0119136 holo_prot_P53220 [mitochondrial membrane] + 0.0119136 holo_prot_Q02776 [mitochondrial membrane] + 0.00497222 holo_prot_P07213 [mitochondrial outer membrane] + 0.00994444 holo_prot_P23644 [mitochondrial outer membrane] + 0.00994444 holo_prot_P33448 [mitochondrial outer membrane] + 0.00497222 holo_prot_P35180 [mitochondrial outer membrane] + 0.00994444 holo_prot_P49334 [mitochondrial outer membrane] + 0.00994444 holo_prot_P53507 [mitochondrial outer membrane] + 0.00994444 holo_prot_P80967 [mitochondrial outer membrane] → 1.8 PMF [mitochondrion] + prot_presequence [mitochondrion] + holo_prot_P81449 [mitochondrial membrane] | several | - | TOM5 [YPR133W-A] and TOM6 [YOR045W] and TOM7 [YNL070W] and TOM20 [YGR082W] and TOM22 [YNL131W] and TOM40 [YMR203W] and TOM70 [YNL121C] and TIM17 [YJL143W] and TIM21 [YGR033C] and TIM23 [YNR017W] and TIM50 [YPL063W] and MAS1 [YLR163C] and MAS2 [YHR024C] and TIM11 [YDR322C-A] | -
holo_prot_P81450_exchange | → holo_prot_P81450 | cytoplasm | - | ATP18 [YML081C-A] | -
holo_prot_P81451_exchange | → holo_prot_P81451 | cytoplasm | - | ATP19 [YOL077W-A] | -
holo_prot_Q00055_exchange | → holo_prot_Q00055 | cytoplasm | - | GPD1 [YDL022W] | -
holo_prot_Q00711_exchange | → holo_prot_Q00711 | cytoplasm | - | SDH1 [YKL148C] | -
holo_prot_Q00711 translocation | 24.48 ATP [mitochondrion] + 24.48 H2O [mitochondrion] + 0.9 PMF [mitochondrial intermembrane space] + holo_prot_Q00711 [cytoplasm] + 0.0047081 holo_prot_P10507 [mitochondrion] + 0.0047081 holo_prot_P11914 [mitochondrion] + 0.0047081 holo_prot_P35999 [mitochondrion] + 0.0119136 holo_prot_P0CS90 [mitochondrion] + 0.0238272 holo_prot_P38523 [mitochondrion] + 0.0119136 holo_prot_P42949 [mitochondrion] + 0.0119136 holo_prot_Q01852 [mitochondrion] + 0.0119136 holo_prot_Q07914 [mitochondrion] + 0.0119136 holo_prot_P32897 [mitochondrial membrane] + 0.0119136 holo_prot_P39515 [mitochondrial membrane] + 0.0119136 holo_prot_P53220 [mitochondrial membrane] + 0.0119136 holo_prot_Q02776 [mitochondrial membrane] + 0.00497222 holo_prot_P07213 [mitochondrial outer membrane] + 0.00994444 holo_prot_P23644 [mitochondrial outer membrane] + 0.00994444 holo_prot_P33448 [mitochondrial outer membrane] + 0.00497222 holo_prot_P35180 [mitochondrial outer membrane] + 0.00994444 holo_prot_P49334 [mitochondrial outer membrane] + 0.00994444 holo_prot_P53507 [mitochondrial outer membrane] + 0.00994444 holo_prot_P80967 [mitochondrial outer membrane] → 24.48 ADP [mitochondrion] + 24.48 H+ [mitochondrion] + 24.48 phosphate [mitochondrion] + 0.9 PMF [mitochondrion] + prot_presequence [mitochondrion] + holo_prot_Q00711 [mitochondrial membrane] | several | - | TOM5 [YPR133W-A] and TOM6 [YOR045W] and TOM7 [YNL070W] and TOM20 [YGR082W] and TOM22 [YNL131W] and TOM40 [YMR203W] and TOM70 [YNL121C] and TIM17 [YJL143W] and TIM21 [YGR033C] and TIM23 [YNR017W] and TIM50 [YPL063W] and TIM44 [YIL022W] and PAM16 [YJL104W] and PAM18 [YLR008C] and SSC1 [YJR045C] and MGE1 [YOR232W] and MAS1 [YLR163C] and MAS2 [YHR024C] and OCT1 [YKL134C] and SDH1 [YKL148C] | -
holo_prot_Q00764_exchange | → holo_prot_Q00764 | cytoplasm | - | TPS1 [YBR126C] | -
holo_prot_Q00873_exchange | → holo_prot_Q00873 | cytoplasm | - | CYT2 [YKL087C] | -
holo_prot_Q00873 translocation | 5.4 PMF [mitochondrial intermembrane space] + holo_prot_Q00873 [cytoplasm] + 0.0047081 holo_prot_P10507 [mitochondrion] + 0.0047081 holo_prot_P11914 [mitochondrion] + 0.0119136 holo_prot_P32897 [mitochondrial membrane] + 0.0119136 holo_prot_P39515 [mitochondrial membrane] + 0.0119136 holo_prot_P53220 [mitochondrial membrane] + 0.0119136 holo_prot_Q02776 [mitochondrial membrane] + 0.00497222 holo_prot_P07213 [mitochondrial outer membrane] + 0.00994444 holo_prot_P23644 [mitochondrial outer membrane] + 0.00994444 holo_prot_P33448 [mitochondrial outer membrane] + 0.00497222 holo_prot_P35180 [mitochondrial outer membrane] + 0.00994444 holo_prot_P49334 [mitochondrial outer membrane] + 0.00994444 holo_prot_P53507 [mitochondrial outer membrane] + 0.00994444 holo_prot_P80967 [mitochondrial outer membrane] → 5.4 PMF [mitochondrion] + prot_presequence [mitochondrion] + holo_prot_Q00873 [mitochondrial membrane] | several | - | TOM5 [YPR133W-A] and TOM6 [YOR045W] and TOM7 [YNL070W] and TOM20 [YGR082W] and TOM22 [YNL131W] and TOM40 [YMR203W] and TOM70 [YNL121C] and TIM17 [YJL143W] and TIM21 [YGR033C] and TIM23 [YNR017W] and TIM50 [YPL063W] and MAS1 [YLR163C] and MAS2 [YHR024C] and CYT2 [YKL087C] | -
apo_prot_Q00955_exchange | → apo_prot_Q00955 | cytoplasm | - | ACC1 [YNR016C] | -
holo_prot_Q01217_exchange | → holo_prot_Q01217 | cytoplasm | - | ARG56 [YER069W] | -
holo_prot_Q01217 translocation | 32.24 ATP [mitochondrion] + 32.24 H2O [mitochondrion] + 4.5 PMF [mitochondrial intermembrane space] + holo_prot_Q01217 [cytoplasm] + 0.0047081 holo_prot_P10507 [mitochondrion] + 0.0047081 holo_prot_P11914 [mitochondrion] + 0.0119136 holo_prot_P0CS90 [mitochondrion] + 0.0238272 holo_prot_P38523 [mitochondrion] + 0.0119136 holo_prot_P42949 [mitochondrion] + 0.0119136 holo_prot_Q01852 [mitochondrion] + 0.0119136 holo_prot_Q07914 [mitochondrion] + 0.0119136 holo_prot_P32897 [mitochondrial membrane] + 0.0119136 holo_prot_P39515 [mitochondrial membrane] + 0.0119136 holo_prot_P53220 [mitochondrial membrane] + 0.0119136 holo_prot_Q02776 [mitochondrial membrane] + 0.00497222 holo_prot_P07213 [mitochondrial outer membrane] + 0.00994444 holo_prot_P23644 [mitochondrial outer membrane] + 0.00994444 holo_prot_P33448 [mitochondrial outer membrane] + 0.00497222 holo_prot_P35180 [mitochondrial outer membrane] + 0.00994444 holo_prot_P49334 [mitochondrial outer membrane] + 0.00994444 holo_prot_P53507 [mitochondrial outer membrane] + 0.00994444 holo_prot_P80967 [mitochondrial outer membrane] → 32.24 ADP [mitochondrion] + 32.24 H+ [mitochondrion] + 32.24 phosphate [mitochondrion] + 4.5 PMF [mitochondrion] + prot_presequence [mitochondrion] + holo_prot_Q01217 [mitochondrion] | several | - | TOM5 [YPR133W-A] and TOM6 [YOR045W] and TOM7 [YNL070W] and TOM20 [YGR082W] and TOM22 [YNL131W] and TOM40 [YMR203W] and TOM70 [YNL121C] and TIM17 [YJL143W] and TIM21 [YGR033C] and TIM23 [YNR017W] and TIM50 [YPL063W] and TIM44 [YIL022W] and PAM16 [YJL104W] and PAM18 [YLR008C] and SSC1 [YJR045C] and MGE1 [YOR232W] and MAS1 [YLR163C] and MAS2 [YHR024C] and ARG56 [YER069W] | -
holo_prot_Q01519_exchange | → holo_prot_Q01519 | cytoplasm | - | COX12 [YLR038C] | -
holo_prot_Q01574_exchange | → holo_prot_Q01574 | cytoplasm | - | ACS1 [YAL054C] | -
holo_prot_Q01662_exchange | → holo_prot_Q01662 | cytoplasm | - | MAP1 [YLR244C] | -
holo_prot_Q01802_exchange | → holo_prot_Q01802 | cytoplasm | - | AAT1 [YKL106W] | -
holo_prot_Q01802 translocation | 17.48 ATP [mitochondrion] + 17.48 H2O [mitochondrion] + 9.9 PMF [mitochondrial intermembrane space] + holo_prot_Q01802 [cytoplasm] + 0.0047081 holo_prot_P10507 [mitochondrion] + 0.0047081 holo_prot_P11914 [mitochondrion] + 0.0119136 holo_prot_P0CS90 [mitochondrion] + 0.0238272 holo_prot_P38523 [mitochondrion] + 0.0119136 holo_prot_P42949 [mitochondrion] + 0.0119136 holo_prot_Q01852 [mitochondrion] + 0.0119136 holo_prot_Q07914 [mitochondrion] + 0.0119136 holo_prot_P32897 [mitochondrial membrane] + 0.0119136 holo_prot_P39515 [mitochondrial membrane] + 0.0119136 holo_prot_P53220 [mitochondrial membrane] + 0.0119136 holo_prot_Q02776 [mitochondrial membrane] + 0.00497222 holo_prot_P07213 [mitochondrial outer membrane] + 0.00994444 holo_prot_P23644 [mitochondrial outer membrane] + 0.00994444 holo_prot_P33448 [mitochondrial outer membrane] + 0.00497222 holo_prot_P35180 [mitochondrial outer membrane] + 0.00994444 holo_prot_P49334 [mitochondrial outer membrane] + 0.00994444 holo_prot_P53507 [mitochondrial outer membrane] + 0.00994444 holo_prot_P80967 [mitochondrial outer membrane] → 17.48 ADP [mitochondrion] + 17.48 H+ [mitochondrion] + 17.48 phosphate [mitochondrion] + 9.9 PMF [mitochondrion] + prot_presequence [mitochondrion] + holo_prot_Q01802 [mitochondrion] | several | - | TOM5 [YPR133W-A] and TOM6 [YOR045W] and TOM7 [YNL070W] and TOM20 [YGR082W] and TOM22 [YNL131W] and TOM40 [YMR203W] and TOM70 [YNL121C] and TIM17 [YJL143W] and TIM21 [YGR033C] and TIM23 [YNR017W] and TIM50 [YPL063W] and TIM44 [YIL022W] and PAM16 [YJL104W] and PAM18 [YLR008C] and SSC1 [YJR045C] and MGE1 [YOR232W] and MAS1 [YLR163C] and MAS2 [YHR024C] and AAT1 [YKL106W] | -
holo_prot_Q01896_exchange | → holo_prot_Q01896 | cytoplasm | - | ENA2 [YDR039C] | -
Sodium transport ATPase 5 (EC 3.6.3.7) (No2) | 1.6026e-06 holo_prot_Q01896 [cytoplasm] + pmet_r_4224 [cytoplasm] → ADP [cytoplasm] + H+ [cytoplasm] + phosphate [cytoplasm] + sodium [extracellular] | several | - | ENA2 [YDR039C] | -
holo_prot_Q01976_exchange | → holo_prot_Q01976 | cytoplasm | - | YSA1 [YBR111C] | -
holo_prot_Q02046_exchange | → holo_prot_Q02046 | cytoplasm | - | MTD1 [YKR080W] | -
holo_prot_Q02196_exchange | → holo_prot_Q02196 | cytoplasm | - | MET14 [YKL001C] | -
holo_prot_Q02207_exchange | → holo_prot_Q02207 | cytoplasm | - | FOX2 [YKR009C] | -
3-hydroxyacyl-CoA dehydrogenase (3-oxotetradecanoyl-CoA) (No1) | (S)-3-hydroxytetradecanoyl-CoA [peroxisome] + NAD [peroxisome] + 7.1592e-07 holo_prot_Q02207 [cytoplasm] → 3-oxotetradecanoyl-CoA [peroxisome] + H+ [peroxisome] + NADH [peroxisome] | several | - | FOX2 [YKR009C] | -
2-enoyl-CoA hydratase (3-hydroxydecanoyl-CoA) (No1) | H2O [peroxisome] + trans-dec-2-enoyl-CoA [peroxisome] + 7.1592e-07 holo_prot_Q02207 [cytoplasm] → (R)-3-hydroxydecanoyl-CoA [peroxisome] | several | - | FOX2 [YKR009C] | -
3-hydroxyacyl-CoA dehydrogenase (3-oxodecanoyl-CoA) (No1) | (R)-3-hydroxydecanoyl-CoA [peroxisome] + NAD [peroxisome] + 7.1592e-07 holo_prot_Q02207 [cytoplasm] → 3-oxodecanoyl-CoA [peroxisome] + H+ [peroxisome] + NADH [peroxisome] | several | - | FOX2 [YKR009C] | -
2-enoyl-CoA hydratase (3-hydroxydodecanoyl-CoA) (No1) | H2O [peroxisome] + trans-dodec-2-enoyl-CoA [peroxisome] + 7.1592e-07 holo_prot_Q02207 [cytoplasm] → (R)-3-hydroxylauroyl-CoA [peroxisome] | several | - | FOX2 [YKR009C] | -
3-hydroxyacyl-CoA dehydrogenase (3-oxododecanoyl-CoA) (No1) | (R)-3-hydroxylauroyl-CoA [peroxisome] + NAD [peroxisome] + 7.1592e-07 holo_prot_Q02207 [cytoplasm] → 3-oxolauroyl-CoA [peroxisome] + H+ [peroxisome] + NADH [peroxisome] | several | - | FOX2 [YKR009C] | -
2-enoyl-CoA hydratase (3-hydroxytetradecanoyl-CoA) (No1) | H2O [peroxisome] + trans-tetradec-2-enoyl-CoA [peroxisome] + 7.1592e-07 holo_prot_Q02207 [cytoplasm] → (S)-3-hydroxytetradecanoyl-CoA [peroxisome] | several | - | FOX2 [YKR009C] | -
2-enoyl-CoA hydratase (3-hydroxyhexadecanoyl-CoA) (No1) | H2O [peroxisome] + hexadec-2-enoyl-CoA [peroxisome] + 7.1592e-07 holo_prot_Q02207 [cytoplasm] → (S)-3-hydroxypalmitoyl-CoA [peroxisome] | several | - | FOX2 [YKR009C] | -
3-hydroxyacyl-CoA dehydrogenase (3-oxohexadecanoyl-CoA) (No1) | (S)-3-hydroxypalmitoyl-CoA [peroxisome] + NAD [peroxisome] + 7.1592e-07 holo_prot_Q02207 [cytoplasm] → 3-oxopalmitoyl-CoA [peroxisome] + H+ [peroxisome] + NADH [peroxisome] | several | - | FOX2 [YKR009C] | -
2-enoyl-CoA hydratase (3-hydroxyoctadecanoyl-CoA) (No1) | H2O [peroxisome] + trans-octadec-2-enoyl-CoA [peroxisome] + 7.1592e-07 holo_prot_Q02207 [cytoplasm] → 3-hydroxyoctadecanoyl-CoA [peroxisome] | several | - | FOX2 [YKR009C] | -
3-hydroxyacyl-CoA dehydrogenase (3-oxooctadecanoyl-CoA) (No1) | 3-hydroxyoctadecanoyl-CoA [peroxisome] + NAD [peroxisome] + 7.1592e-07 holo_prot_Q02207 [cytoplasm] → 3-oxooctadecanoyl-CoA [peroxisome] + H+ [peroxisome] + NADH [peroxisome] | several | - | FOX2 [YKR009C] | -
2-enoyl-CoA hydratase (3-hydroxyhexacosanoyl-CoA) (No1) | H2O [peroxisome] + trans-hexacos-2-enoyl-CoA [peroxisome] + 7.1592e-07 holo_prot_Q02207 [cytoplasm] → (S)-3-hydroxyhexacosanoyl-CoA [peroxisome] | several | - | FOX2 [YKR009C] | -
3-hydroxyacyl-CoA dehydrogenase (3-oxohexacosanoyl-CoA) (No1) | (S)-3-hydroxyhexacosanoyl-CoA [peroxisome] + NAD [peroxisome] + 7.1592e-07 holo_prot_Q02207 [cytoplasm] → 3-oxohexacosanoyl-CoA [peroxisome] + H+ [peroxisome] + NADH [peroxisome] | several | - | FOX2 [YKR009C] | -
2-enoyl-CoA hydratase (3-hydroxybutanoyl-CoA) (No1) | H2O [peroxisome] + but-2-enoyl-CoA [peroxisome] + 7.1592e-07 holo_prot_Q02207 [cytoplasm] → (R)-3-hydroxybutanoyl-CoA [peroxisome] | several | - | FOX2 [YKR009C] | -
3-hydroxyacyl-CoA dehydrogenase (3-oxobutanoyl-CoA) (No1) | NAD [peroxisome] + (R)-3-hydroxybutanoyl-CoA [peroxisome] + 7.1592e-07 holo_prot_Q02207 [cytoplasm] → H+ [peroxisome] + NADH [peroxisome] + acetoacetyl-CoA [peroxisome] | several | - | FOX2 [YKR009C] | -
2-enoyl-CoA hydratase (3-hydroxyhexanoyl-CoA) (No1) | H2O [peroxisome] + trans-hex-2-enoyl-CoA [peroxisome] + 7.1592e-07 holo_prot_Q02207 [cytoplasm] → (R)-3-hydroxyhexanoyl-CoA [peroxisome] | several | - | FOX2 [YKR009C] | -
3-hydroxyacyl-CoA dehydrogenase (3-oxohexanoyl-CoA) (No1) | NAD [peroxisome] + (R)-3-hydroxyhexanoyl-CoA [peroxisome] + 7.1592e-07 holo_prot_Q02207 [cytoplasm] → H+ [peroxisome] + NADH [peroxisome] + 3-oxohexanoyl-CoA [peroxisome] | several | - | FOX2 [YKR009C] | -
2-enoyl-CoA hydratase (3-hydroxyoctanoyl-CoA) (No1) | H2O [peroxisome] + trans-oct-2-enoyl-CoA [peroxisome] + 7.1592e-07 holo_prot_Q02207 [cytoplasm] → (R)-3-hydroxyoctanoyl-CoA [peroxisome] | several | - | FOX2 [YKR009C] | -
3-hydroxyacyl-CoA dehydrogenase (3-oxooctanoyl-CoA) (No1) | NAD [peroxisome] + (R)-3-hydroxyoctanoyl-CoA [peroxisome] + 7.1592e-07 holo_prot_Q02207 [cytoplasm] → H+ [peroxisome] + NADH [peroxisome] + 3-oxooctanoyl-CoA [peroxisome] | several | - | FOX2 [YKR009C] | -
2-enoyl-CoA hydratase (3-hydroxyicosanoyl-CoA) (No1) | H2O [peroxisome] + trans-icos-2-enoyl-CoA [peroxisome] + 7.1592e-07 holo_prot_Q02207 [cytoplasm] → (R)-3-hydroxyicosanoyl-CoA [peroxisome] | several | - | FOX2 [YKR009C] | -
3-hydroxyacyl-CoA dehydrogenase (3-oxoicosanoyl-CoA) (No1) | NAD [peroxisome] + (R)-3-hydroxyicosanoyl-CoA [peroxisome] + 7.1592e-07 holo_prot_Q02207 [cytoplasm] → H+ [peroxisome] + NADH [peroxisome] + 3-oxoicosanoyl-CoA [peroxisome] | several | - | FOX2 [YKR009C] | -
2-enoyl-CoA hydratase (3-hydroxydocosanoyl-CoA) (No1) | H2O [peroxisome] + trans-docos-2-enoyl-CoA [peroxisome] + 7.1592e-07 holo_prot_Q02207 [cytoplasm] → (R)-3-hydroxydocosanoyl-CoA [peroxisome] | several | - | FOX2 [YKR009C] | -
3-hydroxyacyl-CoA dehydrogenase (3-oxodocosanoyl-CoA) (No1) | NAD [peroxisome] + (R)-3-hydroxydocosanoyl-CoA [peroxisome] + 7.1592e-07 holo_prot_Q02207 [cytoplasm] → H+ [peroxisome] + NADH [peroxisome] + 3-oxodocosanoyl-CoA [peroxisome] | several | - | FOX2 [YKR009C] | -
2-enoyl-CoA hydratase (3-hydroxytetracosanoyl-CoA) (No1) | H2O [peroxisome] + trans-tetracos-2-enoyl-CoA [peroxisome] + 7.1592e-07 holo_prot_Q02207 [cytoplasm] → (R)-3-hydroxytetracosanoyl-CoA [peroxisome] | several | - | FOX2 [YKR009C] | -
3-hydroxyacyl-CoA dehydrogenase (3-oxotetracosanoyl-CoA) (No1) | NAD [peroxisome] + (R)-3-hydroxytetracosanoyl-CoA [peroxisome] + 7.1592e-07 holo_prot_Q02207 [cytoplasm] → H+ [peroxisome] + NADH [peroxisome] + 3-oxotetracosanoyl-CoA [peroxisome] | several | - | FOX2 [YKR009C] | -
2-enoyl-CoA hydratase (3-hydroxy-cis-hexadec-9-enoyl-CoA) (No1) | H2O [peroxisome] + trans-2,cis-9-hexadecadienoyl-CoA [peroxisome] + 7.1592e-07 holo_prot_Q02207 [cytoplasm] → (R)-3-hydroxy-cis-hexadec-9-enoyl-CoA [peroxisome] | several | - | FOX2 [YKR009C] | -
3-hydroxyacyl-CoA dehydrogenase (3-oxo-cis-hexadec-9-enoyl-CoA) (No1) | NAD [peroxisome] + (R)-3-hydroxy-cis-hexadec-9-enoyl-CoA [peroxisome] + 7.1592e-07 holo_prot_Q02207 [cytoplasm] → H+ [peroxisome] + NADH [peroxisome] + 3-oxo-cis-hexadec-9-enoyl-CoA [peroxisome] | several | - | FOX2 [YKR009C] | -
2-enoyl-CoA hydratase (3-hydroxy-cis-tetradec-7-enoyl-CoA) (No1) | H2O [peroxisome] + trans-2,cis-7-tetradecadienoyl-CoA [peroxisome] + 7.1592e-07 holo_prot_Q02207 [cytoplasm] → (R)-3-hydroxy-cis-tetradec-7-enoyl-CoA [peroxisome] | several | - | FOX2 [YKR009C] | -
3-hydroxyacyl-CoA dehydrogenase (3-oxo-cis-tetradec-7-enoyl-CoA) (No1) | NAD [peroxisome] + (R)-3-hydroxy-cis-tetradec-7-enoyl-CoA [peroxisome] + 7.1592e-07 holo_prot_Q02207 [cytoplasm] → H+ [peroxisome] + NADH [peroxisome] + 3-oxo-cis-tetradec-7-enoyl-CoA [peroxisome] | several | - | FOX2 [YKR009C] | -
2-enoyl-CoA hydratase (3-hydroxy-cis-dodec-5-enoyl-CoA) (No1) | H2O [peroxisome] + trans-2,cis-5-dodecadienoyl-CoA [peroxisome] + 7.1592e-07 holo_prot_Q02207 [cytoplasm] → (R)-3-hydroxy-cis-dodec-5-enoyl-CoA [peroxisome] | several | - | FOX2 [YKR009C] | -
3-hydroxyacyl-CoA dehydrogenase (3-oxo-cis-dodec-5-enoyl-CoA) (No1) | NAD [peroxisome] + (R)-3-hydroxy-cis-dodec-5-enoyl-CoA [peroxisome] + 7.1592e-07 holo_prot_Q02207 [cytoplasm] → H+ [peroxisome] + NADH [peroxisome] + 3-oxo-cis-dodec-5-enoyl-CoA [peroxisome] | several | - | FOX2 [YKR009C] | -
2-enoyl-CoA hydratase (3-hydroxy-cis-octadec-9-enoyl-CoA) (No1) | H2O [peroxisome] + trans-2,cis-9-octadecadienoyl-CoA [peroxisome] + 7.1592e-07 holo_prot_Q02207 [cytoplasm] → (R)-3-hydroxy-cis-octadec-9-enoyl-CoA [peroxisome] | several | - | FOX2 [YKR009C] | -
3-hydroxyacyl-CoA dehydrogenase (3-oxo-cis-octadec-9-enoyl-CoA) (No1) | NAD [peroxisome] + (R)-3-hydroxy-cis-octadec-9-enoyl-CoA [peroxisome] + 7.1592e-07 holo_prot_Q02207 [cytoplasm] → H+ [peroxisome] + NADH [peroxisome] + 3-oxo-cis-octadec-9-enoyl-CoA [peroxisome] | several | - | FOX2 [YKR009C] | -
2-enoyl-CoA hydratase (3-hydroxy-cis-hexadec-7-enoyl-CoA) (No1) | H2O [peroxisome] + trans-2,cis-7-hexadecadienoyl-CoA [peroxisome] + 7.1592e-07 holo_prot_Q02207 [cytoplasm] → (R)-3-hydroxy-cis-hexadec-7-enoyl-CoA [peroxisome] | several | - | FOX2 [YKR009C] | -
3-hydroxyacyl-CoA dehydrogenase (3-oxo-cis-hexadec-7-enoyl-CoA) (No1) | NAD [peroxisome] + (R)-3-hydroxy-cis-hexadec-7-enoyl-CoA [peroxisome] + 7.1592e-07 holo_prot_Q02207 [cytoplasm] → H+ [peroxisome] + NADH [peroxisome] + 3-oxo-cis-hexadec-7-enoyl-CoA [peroxisome] | several | - | FOX2 [YKR009C] | -
2-enoyl-CoA hydratase (3-hydroxy-cis-tetradec-5-enoyl-CoA) (No1) | H2O [peroxisome] + trans-2,cis-5-tetradecadienoyl-CoA [peroxisome] + 7.1592e-07 holo_prot_Q02207 [cytoplasm] → (R)-3-hydroxy-cis-tetradec-5-enoyl-CoA [peroxisome] | several | - | FOX2 [YKR009C] | -
3-hydroxyacyl-CoA dehydrogenase (3-oxo-cis-tetradec-5-enoyl-CoA) (No1) | NAD [peroxisome] + (R)-3-hydroxy-cis-tetradec-5-enoyl-CoA [peroxisome] + 7.1592e-07 holo_prot_Q02207 [cytoplasm] → H+ [peroxisome] + NADH [peroxisome] + 3-oxo-cis-tetradec-5-enoyl-CoA [peroxisome] | several | - | FOX2 [YKR009C] | -
holo_prot_Q02784_exchange | → holo_prot_Q02784 | cytoplasm | - | GRX5 [YPL059W] | -
holo_prot_Q02784 translocation | 5.52 ATP [mitochondrion] + 5.52 H2O [mitochondrion] + 5.4 PMF [mitochondrial intermembrane space] + holo_prot_Q02784 [cytoplasm] + 0.0047081 holo_prot_P40051 [mitochondrion] + 0.0047081 holo_prot_P10507 [mitochondrion] + 0.0047081 holo_prot_P11914 [mitochondrion] + 0.0119136 holo_prot_P0CS90 [mitochondrion] + 0.0238272 holo_prot_P38523 [mitochondrion] + 0.0119136 holo_prot_P42949 [mitochondrion] + 0.0119136 holo_prot_Q01852 [mitochondrion] + 0.0119136 holo_prot_Q07914 [mitochondrion] + 0.0119136 holo_prot_P32897 [mitochondrial membrane] + 0.0119136 holo_prot_P39515 [mitochondrial membrane] + 0.0119136 holo_prot_P53220 [mitochondrial membrane] + 0.0119136 holo_prot_Q02776 [mitochondrial membrane] + 0.00497222 holo_prot_P07213 [mitochondrial outer membrane] + 0.00994444 holo_prot_P23644 [mitochondrial outer membrane] + 0.00994444 holo_prot_P33448 [mitochondrial outer membrane] + 0.00497222 holo_prot_P35180 [mitochondrial outer membrane] + 0.00994444 holo_prot_P49334 [mitochondrial outer membrane] + 0.00994444 holo_prot_P53507 [mitochondrial outer membrane] + 0.00994444 holo_prot_P80967 [mitochondrial outer membrane] → 5.52 ADP [mitochondrion] + 5.52 H+ [mitochondrion] + 5.52 phosphate [mitochondrion] + 5.4 PMF [mitochondrion] + prot_presequence [mitochondrion] + holo_prot_Q02784 [mitochondrion] | several | - | TOM5 [YPR133W-A] and TOM6 [YOR045W] and TOM7 [YNL070W] and TOM20 [YGR082W] and TOM22 [YNL131W] and TOM40 [YMR203W] and TOM70 [YNL121C] and TIM17 [YJL143W] and TIM21 [YGR033C] and TIM23 [YNR017W] and TIM50 [YPL063W] and TIM44 [YIL022W] and PAM16 [YJL104W] and PAM18 [YLR008C] and SSC1 [YJR045C] and MGE1 [YOR232W] and MAS1 [YLR163C] and MAS2 [YHR024C] and ICP55 [YER078C] and GRX5 [YPL059W] | -
holo_prot_Q02895_exchange | → holo_prot_Q02895 | cytoplasm | - | YPL088W | -
holo_prot_Q02896_exchange | → holo_prot_Q02896 | cytoplasm | - | YDC1 [YPL087W] | -
holo_prot_Q02979_exchange | → holo_prot_Q02979 | cytoplasm | - | GDE1 [YPL110C] | -
holo_prot_Q03020_exchange | → holo_prot_Q03020 | cytoplasm | - | ISU1 [YPL135W] | -
holo_prot_Q03020 translocation | 5.24 ATP [mitochondrion] + 5.24 H2O [mitochondrion] + 8.1 PMF [mitochondrial intermembrane space] + holo_prot_Q03020 [cytoplasm] + 0.0047081 holo_prot_P10507 [mitochondrion] + 0.0047081 holo_prot_P11914 [mitochondrion] + 0.0119136 holo_prot_P0CS90 [mitochondrion] + 0.0238272 holo_prot_P38523 [mitochondrion] + 0.0119136 holo_prot_P42949 [mitochondrion] + 0.0119136 holo_prot_Q01852 [mitochondrion] + 0.0119136 holo_prot_Q07914 [mitochondrion] + 0.0119136 holo_prot_P32897 [mitochondrial membrane] + 0.0119136 holo_prot_P39515 [mitochondrial membrane] + 0.0119136 holo_prot_P53220 [mitochondrial membrane] + 0.0119136 holo_prot_Q02776 [mitochondrial membrane] + 0.00497222 holo_prot_P07213 [mitochondrial outer membrane] + 0.00994444 holo_prot_P23644 [mitochondrial outer membrane] + 0.00994444 holo_prot_P33448 [mitochondrial outer membrane] + 0.00497222 holo_prot_P35180 [mitochondrial outer membrane] + 0.00994444 holo_prot_P49334 [mitochondrial outer membrane] + 0.00994444 holo_prot_P53507 [mitochondrial outer membrane] + 0.00994444 holo_prot_P80967 [mitochondrial outer membrane] → 5.24 ADP [mitochondrion] + 5.24 H+ [mitochondrion] + 5.24 phosphate [mitochondrion] + 8.1 PMF [mitochondrion] + prot_presequence [mitochondrion] + holo_prot_Q03020 [mitochondrion] | several | - | TOM5 [YPR133W-A] and TOM6 [YOR045W] and TOM7 [YNL070W] and TOM20 [YGR082W] and TOM22 [YNL131W] and TOM40 [YMR203W] and TOM70 [YNL121C] and TIM17 [YJL143W] and TIM21 [YGR033C] and TIM23 [YNR017W] and TIM50 [YPL063W] and TIM44 [YIL022W] and PAM16 [YJL104W] and PAM18 [YLR008C] and SSC1 [YJR045C] and MGE1 [YOR232W] and MAS1 [YLR163C] and MAS2 [YHR024C] and ISU1 [YPL135W] | -
holo_prot_Q03161_exchange | → holo_prot_Q03161 | cytoplasm | - | YMR099C | -
holo_prot_Q03175_exchange | → holo_prot_Q03175 | cytoplasm | - | SRT1 [YMR101C] | -
holo_prot_Q03262_exchange | → holo_prot_Q03262 | cytoplasm | - | PRM15 [YMR278W] | -
holo_prot_Q03266_exchange | → holo_prot_Q03266 | cytoplasm | - | ABZ2 [YMR289W] | -
4-aminobenzoate synthase (No1) | 4-amino-4-deoxychorismate + 0.010064 holo_prot_Q03266 → 4-aminobenzoate + H+ + pyruvate | cytoplasm | - | ABZ2 [YMR289W] | -
apo_prot_Q03529_exchange | → apo_prot_Q03529 | cytoplasm | - | SCS7 [YMR272C] | -
holo_prot_Q03579_exchange | → holo_prot_Q03579 | cytoplasm | - | LIP1 [YMR298W] | -
holo_prot_Q03649_exchange | → holo_prot_Q03649 | cytoplasm | - | MGL2 [YMR210W] | -
Putative esterase YMR210W (EC 3.1.1.-) (No1) | H2O + 1-oleoyl-sn-glycerol + 0.00015579 holo_prot_Q03649 → glycerol + H+ + oleate | cytoplasm | - | MGL2 [YMR210W] | -
oleate [cytoplasm] SLIME rxn | oleate → 0.281459 fatty acid backbone + 0.282467 C18:1 chain | cytoplasm | - | - | -
octadecenoate (n-C18:1) transport, cytoplasm-peroxisome | oleate [cytoplasm] → oleate [peroxisome] | several | - | PXA2 [YKL188C] and PXA1 [YPL147W] | -
octadecenoate (n-C18:1) transport, cytoplasm-peroxisome (reversible) | oleate [peroxisome] → oleate [cytoplasm] | several | - | PXA2 [YKL188C] and PXA1 [YPL147W] | -
oleate transport, cytoplasm-ER membrane | oleate [cytoplasm] → oleate [endoplasmic reticulum membrane] | several | - | - | -
oleate transport, cytoplasm-ER membrane (reversible) | oleate [endoplasmic reticulum membrane] → oleate [cytoplasm] | several | - | - | -
octadecenoate (n-C18:1) transport, cytoplasm-lipid particle | oleate [cytoplasm] → oleate [lipid particle] | several | - | - | -
octadecenoate (n-C18:1) transport, cytoplasm-lipid particle (reversible) | oleate [lipid particle] → oleate [cytoplasm] | several | - | - | -
oleate transport | oleate [cytoplasm] → oleate [mitochondrion] | several | - | - | -
oleate transport (reversible) | oleate [mitochondrion] → oleate [cytoplasm] | several | - | - | -
octadecenoate (n-C18:1) transport (reversible) | oleate [cytoplasm] → oleate [extracellular] | several | - | - | -
octadecenoate (n-C18:1) transport | oleate [extracellular] → oleate [cytoplasm] | several | - | - | -
oleate transport, cell envelope-cytoplasm (reversible) | oleate [cytoplasm] → oleate [cell envelope] | several | - | - | -
oleate transport, cell envelope-cytoplasm | oleate [cell envelope] → oleate [cytoplasm] | several | - | - | -
holo_prot_Q03674_exchange | → holo_prot_Q03674 | cytoplasm | - | PLB2 [YMR006C] | -
holo_prot_Q03677_exchange | → holo_prot_Q03677 | cytoplasm | - | ADI1 [YMR009W] | -
holo_prot_Q03764_exchange | → holo_prot_Q03764 | cytoplasm | - | EKI1 [YDR147W] | -
holo_prot_Q03778_exchange | → holo_prot_Q03778 | cytoplasm | - | FMN1 [YDR236C] | -
holo_prot_Q03786_exchange | → holo_prot_Q03786 | cytoplasm | - | YDR248C | -
ATP:D-Gluconate 6-phosphotransferase (No1) | ATP + D-gluconate + 2.924e-05 holo_prot_Q03786 → 6-phospho-D-gluconate + ADP + H+ | cytoplasm | - | YDR248C | -
ATP:D-Gluconate 6-phosphotransferase | 6-phospho-D-gluconate + ADP + H+ → ATP + D-gluconate | cytoplasm | 2.7.1.12 | - | -
6-phosphogluconate phosphatase | 6-phospho-D-gluconate → phosphate + D-gluconate | cytoplasm | 3.1.3.-, 3.1.3.2, 3.1.3.29 | - | -
6-Phospho-D-gluconate transport in/out via proton symport (reversible) | 6-phospho-D-gluconate [cytoplasm] + H+ [cytoplasm] → H+ [extracellular] + 6-phospho-D-gluconate [extracellular] | several | - | - | -